Organism: Zygosaccharomyces mellis. Proteins placed by automatic annotation (unreviewed entries).

Member: glutathione gamma-glutamate hydrolase (EC 3.4.19.13); gamma-glutamyltransferase (EC 2.3.2.2). Genes: ECM38 (ZYGM_004234, A0A4C2E7G2)
  glutathione + H2O = L-cysteinylglycine + L-glutamate [RHEA:28807]
  an N-terminal (5-L-glutamyl)-[peptide] + an alpha-amino acid = 5-L-glutamyl amino acid + an N-terminal L-alpha-aminoacyl-[peptide] [RHEA:23904]
  an S-substituted glutathione + H2O = an S-substituted L-cysteinylglycine + L-glutamate [RHEA:59468]

Pathway: glutathione metabolism (sulfur metabolism) in Zygosaccharomyces mellis.
